[NiFe] hydrogenase maturation in Shewanella algae

Class: Protein modification. Proteins placed by automatic annotation (unreviewed entries).

Member. Genes: hypF (NCTC10738_03802, A0A380BQS3)
  C-terminal L-cysteinyl-[HypE protein] + carbamoyl phosphate + ATP + H2O = C-terminal S-carboxamide-L-cysteinyl-[HypE protein] + AMP + phosphate + diphosphate + H(+) [RHEA:55636]
